A KEGG organism pathway
Organism: Monodelphis domestica (gray short-tailed opossum) (Eukaryotes > Animals > Mammals > Didelphimorphia)
Projected from a reference pathway through KEGG orthologs, so not all of it need apply to this organism.

## Interactions and regulation (reference wiring, genes placed by orthology)
* Key: -> activation, -| inhibition, => induced expression, =| repressed expression, --- binding, -+- dissociation, ..> indirect effect, -/- lost interaction, ... state change.
* Angiotensin (1-7) -> MAS1
* Alamandine -> 100018963 [MRGPRD]/100019055 [MRGPRD]
* 100016857 [REN] group (100016857 [REN], 100017009 [REN], 100017048 [REN], 100017089 [REN], 100017171 [REN], 100618729 [REN]) -> ATP6AP2
* Angiotensin II -> AGTR2; AGTR1
* Angiotensin A -> AGTR2; AGTR1
* Angiotensin IV -> LNPEP
* Angiotensin III -> AGTR2; AGTR1

## Genes
* LNPEP (100015080): leucyl and cystinyl aminopeptidase [K01257; EC 3.4.11.3]
* ACE (100025797): angiotensin I converting enzyme [K01283; EC 3.4.15.1]
* PRCP (100616919): prolylcarboxypeptidase [K01285; EC 3.4.16.2]
* PREP (100021189): prolyl endopeptidase [K01322; EC 3.4.21.26]
* CMA1 (100025555): chymase [K01329; EC 3.4.21.39]
* 100016857: renin-like [K01380; EC 3.4.23.15]
* 100017009: renin-like [K01380; EC 3.4.23.15]
* 100017048: renin-like [K01380; EC 3.4.23.15]
* 100017089: renin-like [K01380; EC 3.4.23.15]
* 100017171: renin-like [K01380; EC 3.4.23.15]
* 100618729: renin-1-like [K01380; EC 3.4.23.15]
* MME (100012497): membrane metalloendopeptidase [K01389; EC 3.4.24.11]
* THOP1 (100020499): thimet oligopeptidase 1 [K01392; EC 3.4.24.15]
* NLN (100032431): neurolysin [K01393; EC 3.4.24.16]
* AGTR1 (100017858): angiotensin II receptor type 1 [K04166]
* AGTR2 (100010566): angiotensin II receptor type 2 [K04167]
* MAS1 (100027937): MAS1 proto-oncogene, G protein-coupled receptor [K04303]
* 100018963: mas-related G-protein coupled receptor member D-like [K08392]
* 100019055: mas-related G-protein coupled receptor member D-like [K08392]
* CPA3 (100017752): carboxypeptidase A3 [K08780; EC 3.4.17.1]
* ACE2 (100031783): angiotensin I converting enzyme 2 [K09708; EC 3.4.17.23]
* AGT (100029465): angiotensinogen [K09821]
* ANPEP (100015326): alanyl aminopeptidase, membrane [K11140; EC 3.4.11.2]
* ENPEP (100010640): glutamyl aminopeptidase [K11141; EC 3.4.11.7]
* CTSA (100022069): cathepsin A [K13289; EC 3.4.16.5]
* 100024941: lysosomal protective protein-like [K13289; EC 3.4.16.5]
* ATP6AP2 (100028265): renin receptor [K19514]

Name of this pathway: Renin-angiotensin system - Monodelphis domestica (gray short-tailed opossum)
KEGG pathway mdo04614
Class: Organismal Systems > Endocrine system

The renin-angiotensin system (RAS) is a peptidergic system with endocrine characteristics regarding to the regulation of the blood pressure and hydro-electrolytic balance. In the classical RAS, the enzyme renin cleaves its substrate angiotensinogen (Agt) forming the decapeptide angiotensin I that is in turn cleaved by angiotensin-converting enzyme (ACE) to produce the angiotensin II (Ang II), a key player of this system. Ang II activates its AT1 receptor (AT1R), the principal receptor that mediates the majority of the known actions of Ang II in the kidney, including vasoconstriction, renal sodium (Na+) reabsorption, and aldosterone secretion, increasing blood pressure and contributing to the development of hypertension. In addition to (ACE)/Ang II/AT1R and AT2R axis, other signaling pathways in the RAS, such as ACE2/angiotensin-(1-7)/Mas and Ang IV/IRAP, and other active peptide of the RAS, with physiological relevance as Ang III, Ang A and alamandine, are now widely recognized.
